One subsystem of Gut microbiome atlas model msp_1277, a genome-scale metabolic model of unclassified Acidaminococcus (metagenomic species pangenome msp_1277): 9 reactions.
The model file names no subsystems; reactions are grouped by the subsystem or pathway that their identifiers have in BiGG, VMH, KEGG or MetaCyc, so a group may be only a fragment of its pathway.

1. 5-Aminolevulinate hydro-lyase(adding 5-aminolevulinate and, EC 4.2.1.24
   2 5-Aminolevulinate → 2 H2O + H+ + Porphobilinogen  (cytosol)

2. Porphobilinogen ammonia-lyase (polymerizing), EC 2.5.1.61, 4.3.1.8
   H2O + 4 Porphobilinogen → 4 NH3 + Hydroxymethylbilane  (cytosol)

3. Hydroxymethylbilane hydro-lyase(cyclizing), EC 4.2.1.75
   Hydroxymethylbilane ⇌ H2O + UroporphyrinogenIII  (cytosol)

4. (S)-4-Amino-5-oxopentanoate 4,5-aminomutase, EC 5.4.3.8
   5-Aminolevulinate ⇌ L-Glutamate1-semialdehyde  (cytosol)

5. L-glutamate-semialdehyde: NADP+, EC 1.2.1.70
   NADPH + H+ + L-Glutamyl-tRNA-Glu ⇌ NADP + L-Glutamate1-semialdehyde + tRNA-Glu  (cytosol)

6. L-Glutamate:tRNA(Glu) ligase (AMP-forming), EC 6.1.1.17, 6.1.1.24
   ATP + L-Glutamate + H+ + tRNA-Glu → PPi + AMP + L-Glutamyl-tRNA-Glu  (cytosol)

7. Coproporphyrinogen:oxygen oxidoreductase(decarboxylating), EC 1.3.3.3
   O2 + 2 H+ + CoproporphyrinogenIII → 2 H2O + 2 CO2 + ProtoporphyrinogenIX  (cytosol)

8. coproporphyrinogen-III:S-adenosyl-L-methionine, EC 1.3.99.22
   2 S-Adenosyl-L-methionine + CoproporphyrinogenIII ⇌ 2 CO2 + 2 L-Methionine + ProtoporphyrinogenIX + 2 5'-Deoxyadenosine  (cytosol)

9. alpha-ribazole 5-phosphate phosphatase, EC 3.1.3.73
   H2O + alpha-Ribazole 5'-phosphate → Phosphate + H+ + alpha-Ribazole  (cytosol)

Subsystem: Porphyrin and chlorophyll metabolism